Lipid metabolism > lipid trafficking > endoplasmic reticulum-plastid lipid transfer > phospholipid transverse translocation > ALA-ALIS flippase complex > regulatory component ALIS
Durio zibethinus, MapMan bin assignment (PLAZA 5.0)

Identifier: 5.8.2.1.1.2
Parent bin: Lipid metabolism > lipid trafficking > endoplasmic reticulum-plastid lipid transfer > phospholipid transverse translocation > ALA-ALIS flippase complex

Genes assigned to this bin (5):
Duzib235G1158, Duzib160G0766, Duzib268G0322, Duzib235G1032, Duzib192G0570
